Gene list: KEGG_SYNTAXIN-BINDING_PROTEIN_5
Species: Populus trichocarpa
Database: PlantGSEA
Description: syntaxin-binding protein 5

Genes (1):
Potri.010G187700
